Purine nucleoside salvage in Rotaria socialis

Class: Purine metabolism. Proteins placed by automatic annotation (unreviewed entries).

Member: purine-nucleoside phosphorylase (EC 2.4.2.1). Genes: UJA718_LOCUS8605 (A0A820ZG75), UJA718_LOCUS39809 (A0A821MFG0)
  guanosine + phosphate = alpha-D-ribose 1-phosphate + guanine [RHEA:13233]
  inosine + phosphate = alpha-D-ribose 1-phosphate + hypoxanthine [RHEA:27646]
  2'-deoxyinosine + phosphate = 2-deoxy-alpha-D-ribose 1-phosphate + hypoxanthine [RHEA:27750]
  2'-deoxyguanosine + phosphate = 2-deoxy-alpha-D-ribose 1-phosphate + guanine [RHEA:27738]
Member: purine-nucleoside phosphorylase (EC 2.4.2.1). Genes: UJA718_LOCUS8066 (A0A817N2F5)
  a purine D-ribonucleoside + phosphate = a purine nucleobase + alpha-D-ribose 1-phosphate [RHEA:19805]
Member: purine-nucleoside phosphorylase (EC 2.4.2.1). Genes: UJA718_LOCUS35543 (A0A821HM80)
  inosine + phosphate = alpha-D-ribose 1-phosphate + hypoxanthine [RHEA:27646]
  guanosine + phosphate = alpha-D-ribose 1-phosphate + guanine [RHEA:13233]
  2'-deoxyguanosine + phosphate = 2-deoxy-alpha-D-ribose 1-phosphate + guanine [RHEA:27738]
  2'-deoxyinosine + phosphate = 2-deoxy-alpha-D-ribose 1-phosphate + hypoxanthine [RHEA:27750]
